Organism: Lotus japonicus
Source: MapMan bin assignment (MapMan store resource 543)

Genes assigned to this bin (1):
- lotjagi1g1v0287000

MapMan bin: Carbohydrate metabolism > starch metabolism > biosynthesis > starch synthase activities > starch synthase (SSI)
Identifier: 3.2.2.4.1
Parent bin: Carbohydrate metabolism > starch metabolism > biosynthesis > starch synthase activities
